Phosphatidylglycerol biosynthesis in Homarus americanus

Class: Phospholipid metabolism. Proteins placed by automatic annotation (unreviewed entries).

Sub-pathway: phosphatidylglycerol from CDP-diacylglycerol
Step 1 of 2: CDP-diacylglycerol--glycerol-3-phosphate 1-phosphatidyltransferase (EC 2.7.8.5). Genes: PGS1-L (Hamer_G008595, A0A8J5TJ64)
  a CDP-1,2-diacyl-sn-glycerol + sn-glycerol 3-phosphate = a 1,2-diacyl-sn-glycero-3-phospho-(1'-sn-glycero-3'-phosphate) + CMP + H(+) [RHEA:12593]
